Pathway: O-Antigen nucleotide sugar biosynthesis - Boseongicola sp. MH-Pat-all_autometa_1-3
KEGG pathway bosg00541
Organism: Boseongicola sp. MH-Pat-all_autometa_1-3 (Prokaryotes > Bacteria > Alphaproteobacteria > Boseongicola)
Derived from the reference map by orthology, which does not show that the pathway is active here.
Only part of this genome's gene assignments is listed here.
Class: Metabolism > Glycan biosynthesis and metabolism

## dTDP-L-Rha biosynthesis, Glc-1P => dTDP-L-Rha (module M00793, complete in this genome)
(1) D-Glucose 1-phosphate => dTDP-glucose. dTTP + D-Glucose 1-phosphate <=> Diphosphate + dTDP-glucose (R02328, EC 2.7.7.24). Catalysed by glucose-1-phosphate thymidylyltransferase: rfbA (GKR98_09955).
(2) dTDP-glucose => dTDP-4-oxo-6-deoxy-D-glucose. dTDP-glucose <=> dTDP-4-oxo-6-deoxy-D-glucose + H2O (R06513, EC 4.2.1.46). Catalysed by dTDP-glucose 4,6-dehydratase: rfbB (GKR98_09945).
(3) dTDP-4-oxo-6-deoxy-D-glucose <=> dTDP-4-dehydro-beta-L-rhamnose (R06514, EC 5.1.3.13). Catalysed by dTDP-4-dehydrorhamnose 3,5-epimerase: rfbC (GKR98_09940).
(4) dTDP-4-dehydro-beta-L-rhamnose => dTDP-L-rhamnose. dTDP-L-rhamnose + NADP+ <=> dTDP-4-dehydro-beta-L-rhamnose + NADPH + H+ (R02777, EC 1.1.1.133). Catalysed by dTDP-4-dehydrorhamnose reductase: rfbD (GKR98_09950).

## Further reactions
UDP-N-acetyl-alpha-D-glucosamine => UDP-2-acetamido-2,6-dideoxy-beta-L-arabino-hexos-4-ulose. UDP-N-acetyl-alpha-D-glucosamine <=> UDP-2-acetamido-2,6-dideoxy-beta-L-arabino-hexos-4-ulose + H2O (R09697, EC 4.2.1.115). Catalysed by UDP-N-acetylglucosamine 4,6-dehydratase: pseB (GKR98_10215).
D-Arabinose 5-phosphate => 3-Deoxy-D-manno-octulosonate 8-phosphate. 3-Deoxy-D-manno-octulosonate 8-phosphate + Orthophosphate <=> Phosphoenolpyruvate + D-Arabinose 5-phosphate + H2O (R03254, EC 2.5.1.55). Catalysed by 2-dehydro-3-deoxyphosphooctonate aldolase (KDO 8-P synthase): kdsA (GKR98_02540).
D-Glucose 1-phosphate <=> UDP-glucose. UTP + D-Glucose 1-phosphate <=> Diphosphate + UDP-glucose (R00289, EC 2.7.7.9). Catalysed by UTP--glucose-1-phosphate uridylyltransferase: galU (GKR98_15250).
N-Acetyl-alpha-D-glucosamine 1-phosphate => UDP-N-acetyl-alpha-D-glucosamine. UTP + N-Acetyl-alpha-D-glucosamine 1-phosphate <=> Diphosphate + UDP-N-acetyl-alpha-D-glucosamine (R00416, EC 2.7.7.23). Catalysed by bifunctional UDP-N-acetylglucosamine pyrophosphorylase / glucosamine-1-phosphate N-acetyltransferase: glmU (GKR98_06220).

## Modules complete in this genome
dTDP-L-Rha biosynthesis, Glc-1P => dTDP-L-Rha (M00793)
